Peptidoglycan biosynthesis in Microbacterium sorbitolivorans

Class: Cell wall biogenesis. Proteins placed by automatic annotation (unreviewed entries).

Member: D-alanine--D-alanine ligase (EC 6.3.2.4). Genes: ddl (DTO57_04605, A0A367Y7T9)
  2 D-alanine + ATP = D-alanyl-D-alanine + ADP + phosphate + H(+) [RHEA:11224]
Member: UDP-N-acetylmuramate dehydrogenase (EC 1.3.1.98). Genes: murB (DTO57_13370, A0A367XTE3)
  UDP-N-acetyl-alpha-D-muramate + NADP(+) = UDP-N-acetyl-3-O-(1-carboxyvinyl)-alpha-D-glucosamine + NADPH + H(+) [RHEA:12248]
Member: UDP-N-acetylmuramoyl-L-alanine--D-glutamate ligase (EC 6.3.2.9). Genes: murD (DTO57_04880, A0A367Y7Y7)
  UDP-N-acetyl-alpha-D-muramoyl-L-alanine + D-glutamate + ATP = UDP-N-acetyl-alpha-D-muramoyl-L-alanyl-D-glutamate + ADP + phosphate + H(+) [RHEA:16429]
Member: UDP-N-acetylglucosamine 1-carboxyvinyltransferase (EC 2.5.1.7). Genes: murA (DTO57_04620, A0A367YA70)
  phosphoenolpyruvate + UDP-N-acetyl-alpha-D-glucosamine = UDP-N-acetyl-3-O-(1-carboxyvinyl)-alpha-D-glucosamine + phosphate [RHEA:18681]
Member: UDP-N-acetylmuramate--L-alanine ligase (EC 6.3.2.8). Genes: murC (DTO57_00900, A0A367Y5V1)
  UDP-N-acetyl-alpha-D-muramate + L-alanine + ATP = UDP-N-acetyl-alpha-D-muramoyl-L-alanine + ADP + phosphate + H(+) [RHEA:23372]
Member: UDP-N-acetylmuramoyl-tripeptide--D-alanyl-D-alanine ligase (EC 6.3.2.10). Genes: murF (DTO57_00875, A0A367Y6H2)
  D-alanyl-D-alanine + UDP-N-acetyl-alpha-D-muramoyl-L-alanyl-gamma-D-glutamyl-meso-2,6-diaminopimelate + ATP = UDP-N-acetyl-alpha-D-muramoyl-L-alanyl-gamma-D-glutamyl-meso-2,6-diaminopimeloyl-D-alanyl-D-alanine + ADP + phosphate + H(+) [RHEA:28374]
Member: phospho-N-acetylmuramoyl-pentapeptide-transferase (EC 2.7.8.13). Genes: mraY (DTO57_00880, A0A367Y6K8)
  UDP-N-acetyl-alpha-D-muramoyl-L-alanyl-gamma-D-glutamyl-meso-2,6-diaminopimeloyl-D-alanyl-D-alanine + di-trans,octa-cis-undecaprenyl phosphate = di-trans,octa-cis-undecaprenyl diphospho-N-acetyl-alpha-D-muramoyl-L-alanyl-D-glutamyl-meso-2,6-diaminopimeloyl-D-alanyl-D-alanine + UMP [RHEA:28386]
Member: undecaprenyldiphospho-muramoylpentapeptide beta-N-acetylglucosaminyltransferase (EC 2.4.1.227). Genes: murG (DTO57_00895, A0A367Y5U3)
  di-trans,octa-cis-undecaprenyl diphospho-N-acetyl-alpha-D-muramoyl-L-alanyl-D-glutamyl-meso-2,6-diaminopimeloyl-D-alanyl-D-alanine + UDP-N-acetyl-alpha-D-glucosamine = di-trans,octa-cis-undecaprenyl diphospho-[N-acetyl-alpha-D-glucosaminyl-(1->4)]-N-acetyl-alpha-D-muramoyl-L-alanyl-D-glutamyl-meso-2,6-diaminopimeloyl-D-alanyl-D-alanine + UDP + H(+) [RHEA:31227]
Member: UDP-N-acetyl-alpha-D-muramoyl-L-alanyl-L-glutamate epimerase (EC 5.1.1.23). Genes: murL (DTO57_04885, A0A367Y8J7)
  UDP-N-acetyl-alpha-D-muramoyl-L-alanyl-L-glutamate + ATP + H2O = UDP-N-acetyl-alpha-D-muramoyl-L-alanyl-D-glutamate + AMP + diphosphate + H(+) [RHEA:58812]
Other members. Genes: DTO57_12395 (A0A367XUH4), DTO57_09815 (A0A367XYV3), DTO57_03770 (A0A367Y9R5)
